EMBL GEMs Enterococcus rivorum LMG 25899: Alanine and Aspartate Metabolism
Organism: Enterococcus rivorum LMG 25899
5 reactions and 8 genes.
The model file names no subsystems; reactions are grouped by the subsystem or pathway that their identifiers have in BiGG, VMH, KEGG or MetaCyc, so a group may be only a fragment of its pathway.

reaction | equation | compartment | EC | gene rule | PMID
Alanine racemase | L-Alanine ⇌ D-Alanine | cytosol | 5.1.1.1 | WP_069696928.1 | -
L-alanine transaminase | 2-Oxoglutarate + L-Alanine ⇌ L-Glutamate + Pyruvate | cytosol | 2.6.1.2 | WP_069697732.1 or WP_069698551.1 | -
Aspartate transaminase | 2-Oxoglutarate + L-Aspartate ⇌ L-Glutamate + Oxaloacetate | cytosol | 2.6.1.1 | WP_069697155.1 or WP_069697751.1 or WP_069698551.1 | -
L-asparaginase | L-Asparagine + H2O → L-Aspartate + Ammonium | cytosol | 3.5.1.38 | WP_069697742.1 | -
Asparagine synthase (glutamine-hydrolysing) | L-Aspartate + ATP + L-Glutamine + H2O → AMP + L-Asparagine + L-Glutamate + H+ + Diphosphate | cytosol | 6.3.5.4 | WP_069697720.1 or WP_069699459.1 | -

Genes: WP_069696928.1, WP_069697732.1, WP_069698551.1, WP_069697742.1, WP_069697720.1, WP_069699459.1, WP_069697155.1, WP_069697751.1